23S rRNA modification in Haematobacter massiliensis OT1

Genome GCF_004328555.1 (Alphaproteobacteria); 7 of 12 orthologous groups present.

- RlmE, 23S rRNA U2552 (ribose-2'-O)-methylase RlmE/FtsJ (COG0293; EC 2.1.1.166): HmaOT1_RS04070 (WP_035707998.1, 250 aa)
- RlmH, 23S rRNA pseudoU1915 N3-methylase RlmH (COG1576; EC 2.1.1.177): HmaOT1_RS12380 (WP_131389566.1, 155 aa)
- RlmJ, 23S rRNA A2030 N6-methylase RlmJ (COG2961; EC 2.1.1.266): HmaOT1_RS10495 (WP_035714177.1, 261 aa)
- RlmK, 23S rRNA G2069 N7-methylase RlmK or C1962 C5-methylase RlmI (COG1092; EC 2.1.1.264): HmaOT1_RS03320 (WP_035707696.1, 395 aa)
- RlmL, 23S rRNA G2445 N2-methylase RlmL (COG0116; EC 2.1.1.173): HmaOT1_RS18320 (WP_035711763.1, 378 aa)
- RlmN, 23S rRNA A2503 and tRNA A37 adenine C2-methylase RlmN (COG0820; EC 2.1.1.192): HmaOT1_RS08580 (WP_084683941.1, 412 aa)
- RluA, 23S rRNA- or tRNA-specific pseudouridine synthase RluA (COG0564; EC 5.4.99.28;EC 5.4.99.29): HmaOT1_RS04835 (WP_035713330.1, 349 aa), HmaOT1_RS10640 (WP_035714228.1, 349 aa), HmaOT1_RS12240 (WP_035709549.1, 219 aa)
Not found in this genome: RlmF (COG3129), RlmM (COG2933), RlhA (COG0826), MrnC (COG1939), YhaM (COG3481)
